A KEGG organism pathway
Organism: Candidatus Brocadia pituitae (Prokaryotes > Bacteria > Planctomycetota > Brocadia)
Projected from a reference pathway through KEGG orthologs, so not all of it need apply to this organism.

## Reaction sequence 1
Step 1: L-Serine <=> O-Acetyl-L-serine. L-Serine + Acetyl-CoA <=> O-Acetyl-L-serine + CoA (R00586, EC 2.3.1.30). Catalysed by serine O-acetyltransferase: BPIT_26050.
Step 2: O-Acetyl-L-serine + Hydrogen sulfide => L-Cysteine. O-Acetyl-L-serine + Hydrogen sulfide <=> L-Cysteine + Acetate (R00897, EC 2.5.1.47). Catalysed by cysteine synthase: BPIT_26040.

## Reaction sequence 2 (genes listed for only part of it)
Step 1: L-Aspartate => 4-Phospho-L-aspartate. ATP + L-Aspartate <=> ADP + 4-Phospho-L-aspartate (R00480, EC 2.7.2.4). Catalysed by aspartate kinase: BPIT_16280.
Step 2: 4-Phospho-L-aspartate => L-Aspartate 4-semialdehyde. L-Aspartate 4-semialdehyde + Orthophosphate + NADP+ <=> 4-Phospho-L-aspartate + NADPH + H+ (R02291, EC 1.2.1.11). Catalysed by aspartate-semialdehyde dehydrogenase: BPIT_27630.
Step 3: L-Aspartate 4-semialdehyde <=> L-Homoserine. L-Homoserine + NAD+ <=> L-Aspartate 4-semialdehyde + NADH + H+ (R01773, EC 1.1.1.3). Catalysed by homoserine dehydrogenase: BPIT_32820. Alternatively: L-Homoserine + NADP+ <=> L-Aspartate 4-semialdehyde + NADPH + H+ (R01775, EC 1.1.1.3). Catalysed by homoserine dehydrogenase: BPIT_32820.
Step 4: L-Homoserine <=> O-Succinyl-L-homoserine. Reaction R01777. No gene is listed for this step.
Step 5: O-Succinyl-L-homoserine => L-Cystathionine. Reaction R03260. No gene is listed for this step.
Step 6: From the product of step 3: L-Homoserine => O-Phospho-L-homoserine. Reaction R01771. No gene is listed for this step.
Step 7: O-Phospho-L-homoserine => L-Cystathionine. Reaction R13363. No gene is listed for this step.
Step 8: L-Cystathionine => L-Homocysteine. Reaction R01286. No gene is listed for this step.
Step 9: L-Homocysteine => L-Methionine. 5-Methyltetrahydropteroyltri-L-glutamate + L-Homocysteine <=> Tetrahydropteroyltri-L-glutamate + L-Methionine (R04405, EC 2.1.1.14). Catalysed by 5-methyltetrahydropteroyltriglutamate--homocysteine methyltransferase: BPIT_10820.

## Reaction sequence 3 (genes listed for only part of it)
Step 1: L-Methionine => S-Adenosyl-L-methionine. Orthophosphate + Diphosphate + S-Adenosyl-L-methionine <=> ATP + L-Methionine + H2O (R00177, EC 2.5.1.6). Catalysed by S-adenosylmethionine synthetase: BPIT_02310, BPIT_35070.
Step 2: S-Adenosyl-L-methionine => S-Adenosyl-L-homocysteine. S-Adenosyl-L-methionine + DNA cytosine <=> S-Adenosyl-L-homocysteine + 5-Methylcytosine in DNA (R04858, EC 2.1.1.37). Catalysed by DNA (cytosine-5)-methyltransferase 1: BPIT_08200.
Step 3: S-Adenosyl-L-homocysteine => L-Homocysteine. S-Adenosyl-L-homocysteine + H2O <=> Adenosine + L-Homocysteine (R00192, EC 3.13.2.1). Catalysed by adenosylhomocysteinase: BPIT_02300.
Step 4: L-Serine + L-Homocysteine => L-Cystathionine. Reaction R01290. No gene is listed for this step.

## Further reactions
- S-Adenosyl-L-methionine => S-Adenosylmethioninamine. S-Adenosyl-L-methionine + H+ <=> S-Adenosylmethioninamine + CO2 (R00178, EC 4.1.1.50). Catalysed by S-adenosylmethionine decarboxylase: BPIT_18240.
- S-Adenosylmethioninamine => 5'-Methylthioadenosine. S-Adenosylmethioninamine + Putrescine <=> 5'-Methylthioadenosine + Spermidine (R01920, EC 2.5.1.16). Catalysed by spermidine synthase: BPIT_18250.
- 5'-Methylthioadenosine => 5-Methylthio-D-ribose. 5'-Methylthioadenosine + H2O <=> Adenine + 5-Methylthio-D-ribose (R01401, EC 3.2.2.9). Catalysed by adenosylhomocysteine nucleosidase: BPIT_03530.
- 5'-Methylthioadenosine => S-Methyl-5-thio-D-ribose 1-phosphate. 5'-Methylthioadenosine + Orthophosphate <=> Adenine + S-Methyl-5-thio-D-ribose 1-phosphate (R01402, EC 2.4.2.28). Catalysed by 5'-methylthioadenosine phosphorylase: BPIT_10300; purine-nucleoside/S-methyl-5'-thioadenosine phosphorylase / adenosine deaminase: BPIT_10520.
- S-Methyl-5-thio-D-ribose 1-phosphate <=> S-Methyl-5-thio-D-ribulose 1-phosphate (R04420, EC 5.3.1.23). Catalysed by methylthioribose-1-phosphate isomerase: BPIT_03510.
- S-Adenosyl-L-homocysteine => S-Ribosyl-L-homocysteine. S-Adenosyl-L-homocysteine + H2O <=> S-Ribosyl-L-homocysteine + Adenine (R00194, EC 3.2.2.9). Catalysed by adenosylhomocysteine nucleosidase: BPIT_03530.
- 2-Oxobutanoate <=> (S)-2-Aminobutanoate. (S)-2-Aminobutanoate + 2-Oxoglutarate <=> 2-Oxobutanoate + L-Glutamate (R10991, EC 2.6.1.42). Catalysed by branched-chain amino acid aminotransferase: BPIT_33120, BPIT_34320.
- 3-Sulfino-L-alanine => 3-Sulfinylpyruvate. 3-Sulfino-L-alanine + 2-Oxoglutarate <=> 3-Sulfinylpyruvate + L-Glutamate (R02619, EC 2.6.1.1). Catalysed by aspartate aminotransferase: BPIT_18060, BPIT_35600.
- Mercaptopyruvate => Pyruvate. Mercaptopyruvate + Thioredoxin <=> Hydrogen sulfide + Pyruvate + Thioredoxin disulfide (R03105, EC 2.8.1.2). Catalysed by thiosulfate/3-mercaptopyruvate sulfurtransferase: BPIT_35040.
- L-Cysteine <=> Mercaptopyruvate. L-Cysteine + 2-Oxoglutarate <=> Mercaptopyruvate + Glutamate (R00896, EC 2.6.1.1). Catalysed by aspartate aminotransferase: BPIT_18060, BPIT_35600.
- L-Cysteate <=> 3-Sulfopyruvate. L-Cysteate + 2-Oxoglutarate <=> 3-Sulfopyruvate + L-Glutamate (R02433, EC 2.6.1.1). Catalysed by aspartate aminotransferase: BPIT_18060, BPIT_35600.
- 3-Phosphonooxypyruvate <=> 3-Phospho-D-glycerate. 3-Phospho-D-glycerate + NAD+ <=> 3-Phosphonooxypyruvate + NADH + H+ (R01513, EC 1.1.1.95). Catalysed by D-3-phosphoglycerate dehydrogenase / 2-oxoglutarate reductase: BPIT_00580.
- O-Phospho-L-serine => L-Cysteine. O-Phospho-L-serine + Hydrogen sulfide <=> L-Cysteine + Orthophosphate (R07274, EC 2.5.1.47). Catalysed by cysteine synthase: BPIT_26040.
- O-Acetyl-L-serine => S-Sulfo-L-cysteine. O-Acetyl-L-serine + Thiosulfate <=> S-Sulfo-L-cysteine + Acetate (R03132, EC 2.5.1.144). Catalysed by S-sulfo-L-cysteine synthase (O-acetyl-L-serine-dependent): BPIT_21270.
- (2R)-3-Sulfolactate <=> 3-Sulfopyruvate. (2R)-3-Sulfolactate + NAD+ <=> 3-Sulfopyruvate + NADH + H+ (R07136, EC 1.1.1.37). Catalysed by malate dehydrogenase: BPIT_26300.

This pathway is Cysteine and methionine metabolism - Candidatus Brocadia pituitae.
KEGG pathway bpit00270
Class: Metabolism > Amino acid metabolism

Cysteine and methionine are sulfur-containing amino acids. Cysteine is synthesized from serine through different pathways in different organism groups. In bacteria and plants, cysteine is converted from serine (via acetylserine) by transfer of hydrogen sulfide. In animals, methionine-derived homocysteine is used as sulfur source and its condensation product with serine (cystathionine) is converted to cysteine. Cysteine is metabolized to pyruvate in multiple routes. Methionine is an essential amino acid, which animals cannot synthesize. In bacteria and plants, methionine is synthesized from aspartate. S-Adenosylmethionine (SAM), synthesized from methionine and ATP, is a methyl group donor in many important transfer reactions including DNA methylation for regulation of gene expression. SAM may also be used to regenerate methionine in the methionine salvage pathway.

## Modules complete in this genome
- Cysteine biosynthesis, serine => cysteine (M00021)
